Organism: Nesterenkonia sedimenti. Proteins placed by automatic annotation (unreviewed entries).

Sub-pathway: UMP from uracil
Step 1 of 1: uracil phosphoribosyltransferase (EC 2.4.2.9). Genes: upp (HGQ17_06560, A0A7X8YDS8)
  UMP + diphosphate = 5-phospho-alpha-D-ribose 1-diphosphate + uracil [RHEA:13017]

Pathway: UMP biosynthesis via salvage pathway (pyrimidine metabolism) in Nesterenkonia sedimenti.
